One subsystem of allMatrix (Yeast-Species-GEMs, otherchanges), a genome-scale metabolic model of Saccharomyces cerevisiae S288C: 22 reactions and 11 genes.

- (2S)-2-isopropyl-3-oxosuccinate + H+ -> 4-methyl-2-oxopentanoate + CO2 in the mitochondrion. 2-oxo-4-methyl-3-carboxypentanoate decarboxylation (EC 2.6.1.42), encoded by BAT1.
- 2-oxoglutarate + L-leucine <-> 4-methyl-2-oxopentanoate + L-glutamate in the mitochondrion. leucine transaminase (EC 2.6.1.42), encoded by BAT1.
- 2-oxoglutarate + L-isoleucine <-> (S)-3-methyl-2-oxopentanoate + L-glutamate in the mitochondrion. isoleucine transaminase (EC 2.6.1.42), encoded by BAT1.
- 2-oxoglutarate + L-valine <-> 3-methyl-2-oxobutanoate + L-glutamate in the mitochondrion. valine transaminase, mitochondiral (EC 2.6.1.42), encoded by BAT1.
- 3-methyl-2-oxobutanoate + acetyl-CoA + H2O -> 2-isopropylmalate + CoA + H+ in the mitochondrion. 2-isopropylmalate synthase (EC 2.3.3.13), encoded by LEU4.
- (2R,3S)-3-isopropylmalate <-> 2-isopropylmaleic acid + H2O in the cytoplasm. 3-isopropylmalate dehydratase (EC 4.2.1.33), encoded by LEU1 or yHMPu5000034952_Citeromyces_siamensis@Seq_6028.
- 2-isopropylmaleic acid + H2O <-> 2-isopropylmalate in the cytoplasm. 2-isopropylmalate hydratase (EC 4.2.1.33), encoded by LEU1.
- (2R,3S)-3-isopropylmalate + NAD -> (2S)-2-isopropyl-3-oxosuccinate + H+ + NADH in the cytoplasm. 3-isopropylmalate dehydrogenase (EC 1.1.1.85), encoded by LEU2.
- (2S)-2-isopropyl-3-oxosuccinate + H+ -> 4-methyl-2-oxopentanoate + CO2 in the cytoplasm. 2-oxo-4-methyl-3-carboxypentanoate decarboxylation (EC 2.6.1.42), encoded by BAT1.
- 2-oxoglutarate + L-leucine <-> 4-methyl-2-oxopentanoate + L-glutamate in the cytoplasm. leucine transaminase (EC 2.6.1.42), encoded by BAT1.
- 2-oxoglutarate + L-isoleucine <-> (S)-3-methyl-2-oxopentanoate + L-glutamate in the cytoplasm. isoleucine transaminase (EC 2.6.1.42), encoded by BAT1.
- 2-oxoglutarate + L-valine <-> 3-methyl-2-oxobutanoate + L-glutamate in the cytoplasm. valine transaminase (EC 2.6.1.42), encoded by BAT1.
- 3-methyl-2-oxobutanoate + acetyl-CoA + H2O -> 2-isopropylmalate + CoA + H+ in the cytoplasm. 2-isopropylmalate synthase (EC 2.3.3.13), encoded by LEU4.
- H+ + 2 pyruvate -> 2-acetyllactic acid + CO2 in the mitochondrion. acetolactate synthase (EC 2.2.1.6), encoded by (ILV6 and ILV2) or ILV2.
- 2-acetyllactic acid + H+ + NADPH -> (R)-2,3-dihydroxy-3-methylbutanoate + NADP(+) in the mitochondrion. acetohydroxy acid isomeroreductase (EC 1.1.1.86), encoded by ILV5.
- (R)-2,3-dihydroxy-3-methylbutanoate -> 3-methyl-2-oxobutanoate + H2O in the mitochondrion. dihydroxy-acid dehydratase (2,3-dihydroxy-3-methylbutanoate) (EC 4.2.1.9), encoded by ILV3.
- L-serine -> ammonium + pyruvate in the cytoplasm. L-serine deaminase (EC 4.3.1.17, 4.3.1.19), encoded by CHA1.
- L-threonine -> 2-oxobutanoate + ammonium in the cytoplasm. L-threonine deaminase (EC 4.3.1.17, 4.3.1.19), encoded by CHA1.
- L-threonine -> 2-oxobutanoate + ammonium in the mitochondrion. L-threonine deaminase (EC 4.3.1.19), encoded by ILV1.
- 2-oxobutanoate + H+ + pyruvate -> (S)-2-acetyl-2-hydroxybutanoate + CO2 in the mitochondrion. 2-aceto-2-hydroxybutanoate synthase (EC 2.2.1.6), encoded by (ILV6 and ILV2) or ILV2.
- (S)-2-acetyl-2-hydroxybutanoate + H+ + NADPH -> (2R,3R)-2,3-dihydroxy-3-methylpentanoate + NADP(+) in the mitochondrion. ketol-acid reductoisomerase (2-aceto-2-hydroxybutanoate) (EC 1.1.1.86), encoded by ILV5.
- (2R,3R)-2,3-dihydroxy-3-methylpentanoate -> (S)-3-methyl-2-oxopentanoate + H2O in the mitochondrion. dihydroxy-acid dehydratase (2,3-dihydroxy-3-methylpentanoate) (EC 4.2.1.9), encoded by ILV3.

Subsystem: Valine, leucine and isoleucine biosynthesis